Target: Peak1
Organism: Mus musculus (translated from human by orthology)
Identifier: Q69Z38
Protein name: Inactive tyrosine-protein kinase PEAK1

Regulation collected from pathway and interaction resources:
1. Signalling regulators without a cited paper, each acts on Peak1: Lyn [HPRD, PhosphoSite, iPTMnet, phosphoELM]
2. Ar (Androgen receptor) regulates transcription of Peak1 [HTRIdb; PMID 20610535]
3. Foxp3 (Forkhead box protein P3) regulates transcription of Peak1 [HTRIdb; PMID 20554955]
4. Phosphorylation at Tyr632 by Lyn [HPRD, PhosphoSite, phosphoELM]
5. Binding partners, no direction known: Crk [Adhesome, HINT; PMID 19380743, 20534451, 33961781]